Cytoskeleton organisation > microtubular network > microtubule Tubulin heterodimer formation > gamma-Tubulin Ring Complex (gamma-TuRC) > component GCP2
Tarenaya hassleriana, MapMan bin assignment (PLAZA 5.0)

Identifier: 20.1.2.1.2
Parent bin: Cytoskeleton organisation > microtubular network > microtubule Tubulin heterodimer formation > gamma-Tubulin Ring Complex (gamma-TuRC)

Genes assigned to this bin (1):
- THA.LOC104820850
